Organism: Eutrema salsugineum. Proteins placed by automatic annotation (unreviewed entries).

Other members. Genes: EUTSA_v10012384mg (V4JWN3), EUTSA_v10020893mg (V4LXY2), EUTSA_v10025792mg (V4MLF4), EUTSA_v10014167mg (V4NAA5), EUTSA_v10022779mg (V4NV87)

Pathway: L-cysteine biosynthesis (amino-acid biosynthesis) in Eutrema salsugineum.
